Organism: Marchantia polymorpha
Source: MapMan bin assignment (PLAZA 5.0)

Genes assigned to this bin (1):
- Mapoly0030s0095

MapMan bin: Cell cycle organisation > cytokinesis > preprophase microtubule organization > microtubule-based motor protein (Kinesin-14)
Identifier: 13.4.1.6
Parent bin: Cell cycle organisation > cytokinesis > preprophase microtubule organization
